Pathway: Nitrotoluene degradation - Mycolicibacterium mageritense
KEGG pathway mmat00633
Organism: Mycolicibacterium mageritense (Prokaryotes > Bacteria > Actinomycetota > Mycolicibacterium)
Derived from the reference map by orthology, which does not show that the pathway is active here.
Class: Metabolism > Xenobiotics biodegradation and metabolism

[Reactions]
- 2,4-Diamino-6-nitrotoluene <=> 2,4-Diamino-6-hydroxylaminotoluene (R08034, EC 1.12.99.6). Catalysed by uptake hydrogenase small subunit: hybA (MMAGJ_36340); uptake hydrogenase large subunit: hybC (MMAGJ_36350).
- 2,4-Diamino-6-nitrotoluene => 4-Acetamido-2-amino-6-nitrotoluene. 2,4-Diamino-6-nitrotoluene + Acetyl-CoA <=> 4-Acetamido-2-amino-6-nitrotoluene + CoA (R08036, EC 2.3.1.5). Catalysed by arylamine N-acetyltransferase: MMAGJ_18890.
